# Carbon fixation in photosynthetic organisms - Skermanella cutis
KEGG pathway skt00710
Organism: Skermanella cutis (Prokaryotes > Bacteria > Alphaproteobacteria > Skermanella)
Genes are placed on KEGG's reference pathway by orthology. The organism may not use every step.
Class: Metabolism > Energy metabolism

Reductive pentose phosphate cycle (Calvin cycle) (module M00165, complete in this genome):
(1) CO2 + D-Ribulose 1,5-bisphosphate => 3-Phospho-D-glycerate. D-Ribulose 1,5-bisphosphate + CO2 + H2O <=> 2 3-Phospho-D-glycerate (R00024, EC 4.1.1.39). Catalysed by ribulose-bisphosphate carboxylase large chain: IGS68_23890; ribulose-bisphosphate carboxylase small chain: IGS68_23895.
(2) 3-Phospho-D-glycerate => 3-Phospho-D-glyceroyl phosphate. ATP + 3-Phospho-D-glycerate <=> ADP + 3-Phospho-D-glyceroyl phosphate (R01512, EC 2.7.2.3). Catalysed by phosphoglycerate kinase: IGS68_21945.
(3) 3-Phospho-D-glyceroyl phosphate => D-Glyceraldehyde 3-phosphate. D-Glyceraldehyde 3-phosphate + Orthophosphate + NAD+ <=> 3-Phospho-D-glyceroyl phosphate + NADH + H+ (R01061, EC 1.2.1.12). Catalysed by glyceraldehyde 3-phosphate dehydrogenase (phosphorylating): gap (IGS68_15435).
(4) D-Glyceraldehyde 3-phosphate <=> Glycerone phosphate (R01015, EC 5.3.1.1). Catalysed by triosephosphate isomerase (TIM): IGS68_12460.
(5) D-Glyceraldehyde 3-phosphate + Glycerone phosphate => D-Fructose 1,6-bisphosphate. D-Fructose 1,6-bisphosphate <=> Glycerone phosphate + D-Glyceraldehyde 3-phosphate (R01068, EC 4.1.2.13). Catalysed by fructose-bisphosphate aldolase, class II: IGS68_23925; fructose-bisphosphate aldolase, class I: IGS68_06735.
(6) D-Fructose 1,6-bisphosphate => D-Fructose 6-phosphate. D-Fructose 1,6-bisphosphate + H2O <=> D-Fructose 6-phosphate + Orthophosphate (R00762, EC 3.1.3.11). Catalysed by fructose-1,6-bisphosphatase II / sedoheptulose-1,7-bisphosphatase: glpX (IGS68_16075).
(7) D-Fructose 6-phosphate + D-Glyceraldehyde 3-phosphate <=> D-Erythrose 4-phosphate + D-Xylulose 5-phosphate (R01067, EC 2.2.1.1). Catalysed by transketolase: tkt (IGS68_15430), tkt (IGS68_16000), IGS68_16030, IGS68_16035, tkt (IGS68_23920).
(8) D-Erythrose 4-phosphate + Glycerone phosphate => Sedoheptulose 1,7-bisphosphate. Sedoheptulose 1,7-bisphosphate <=> Glycerone phosphate + D-Erythrose 4-phosphate (R01829, EC 4.1.2.13). Catalysed by fructose-bisphosphate aldolase, class II: IGS68_23925; fructose-bisphosphate aldolase, class I: IGS68_06735.
(9) From the product of step 7: D-Erythrose 4-phosphate + D-Fructose 6-phosphate => Sedoheptulose 7-phosphate + D-Glyceraldehyde 3-phosphate. Sedoheptulose 7-phosphate + D-Glyceraldehyde 3-phosphate <=> D-Erythrose 4-phosphate + D-Fructose 6-phosphate (R08575, EC 2.2.1.2). Catalysed by transaldolase: fsa (IGS68_23475).
(10) From the product of step 8: Sedoheptulose 1,7-bisphosphate => Sedoheptulose 7-phosphate. Sedoheptulose 1,7-bisphosphate + H2O <=> Sedoheptulose 7-phosphate + Orthophosphate (R01845, EC 3.1.3.11, 3.1.3.37). Catalysed by fructose-1,6-bisphosphatase II / sedoheptulose-1,7-bisphosphatase: glpX.
(11) Sedoheptulose 7-phosphate + D-Glyceraldehyde 3-phosphate <=> D-Ribose 5-phosphate + D-Xylulose 5-phosphate (R01641, EC 2.2.1.1). Catalysed by transketolase: tkt, IGS68_16030, IGS68_16035.
(12) D-Ribose 5-phosphate <=> D-Ribulose 5-phosphate (R01056, EC 5.3.1.6). Catalysed by ribose 5-phosphate isomerase B: rpiB (IGS68_23765).
(13) From the product of step 11: D-Xylulose 5-phosphate => D-Ribulose 5-phosphate. D-Ribulose 5-phosphate <=> D-Xylulose 5-phosphate (R01529, EC 5.1.3.1). Catalysed by ribulose-phosphate 3-epimerase: rpe (IGS68_23900), IGS68_27310.
(14) D-Ribulose 5-phosphate => D-Ribulose 1,5-bisphosphate. ATP + D-Ribulose 5-phosphate <=> ADP + D-Ribulose 1,5-bisphosphate (R01523, EC 2.7.1.19). Catalysed by phosphoribulokinase: IGS68_23915.

CAM (Crassulacean acid metabolism), dark (module M00168, complete in this genome):
(1) Phosphoenolpyruvate + CO2 => Oxaloacetate. Orthophosphate + Oxaloacetate <=> H2O + Phosphoenolpyruvate + CO2 (R00345, EC 4.1.1.31). Catalysed by phosphoenolpyruvate carboxylase: IGS68_06450, ppc (IGS68_33195).
(2) Oxaloacetate => (S)-Malate. (S)-Malate + NAD+ <=> Oxaloacetate + NADH + H+ (R00342, EC 1.1.1.37). Catalysed by malate dehydrogenase: mdh (IGS68_23540).

CAM (Crassulacean acid metabolism), light (module M00169, complete in this genome):
(1) (S)-Malate <=> Pyruvate + CO2. (S)-Malate + NADP+ <=> Pyruvate + CO2 + NADPH + H+ (R00216, EC 1.1.1.40). Catalysed by malate dehydrogenase (oxaloacetate-decarboxylating)(NADP+): IGS68_20165, IGS68_27655.
(2) Pyruvate => Phosphoenolpyruvate. ATP + Pyruvate + Orthophosphate <=> AMP + Phosphoenolpyruvate + Diphosphate (R00206, EC 2.7.9.1). Catalysed by pyruvate, orthophosphate dikinase: IGS68_02565, IGS68_32400.

Further reactions:
* Oxaloacetate => Phosphoenolpyruvate. ATP + Oxaloacetate <=> ADP + Phosphoenolpyruvate + CO2 (R00341, EC 4.1.1.49). Catalysed by phosphoenolpyruvate carboxykinase (ATP): IGS68_24465.

Modules complete in this genome:
* CAM (Crassulacean acid metabolism), dark (M00168)
* Reductive pentose phosphate cycle (Calvin cycle) (M00165)
* CAM (Crassulacean acid metabolism), light (M00169)
